A KEGG organism pathway
Organism: Nostoc flagelliforme (Prokaryotes > Bacteria > Cyanobacteriota > Nostoc)
Genes are placed on KEGG's reference pathway by orthology. The organism may not use every step.

Interactions and regulation (reference wiring, genes placed by orthology)
- Key: -> activation, -| inhibition, => induced expression, =| repressed expression, --- binding, -+- dissociation, ..> indirect effect, -/- lost interaction, ... state change.
- COO91_01815 [prtC] group (COO91_01815 [prtC], COO91_04633 [prtC], COO91_05288 [prtC], COO91_05995 [prtC], COO91_06046 [prtC], COO91_06932 [prtC], COO91_06955 [prtC], COO91_07091 [prtC], COO91_09712 [prtC], COO91_10371 [prtC]) -| LL-37
- COO91_00892 [acrA] group (COO91_00892 [acrA], COO91_02784 [acrA], COO91_04267 [acrA], COO91_08718 [acrA]) --- COO91_00891 [acrB]/COO91_02785 [acrB]/COO91_08717 [acrB]
- COO91_03905 [lpxA] -> KDO2-lipid A

Genes
- COO91_01815: hypothetical protein [K01406; EC 3.4.24.40]
- COO91_04633: Ca2+-binding protein, RTX toxin-related [K01406; EC 3.4.24.40]
- COO91_05288: hypothetical protein [K01406; EC 3.4.24.40]
- COO91_05995: Ca2+-binding protein, RTX toxin-related [K01406; EC 3.4.24.40]
- COO91_06046: Beta-glucanase, GH16 family [K01406; EC 3.4.24.40]
- COO91_06932: Ca2+-binding protein, RTX toxin-related [K01406; EC 3.4.24.40]
- COO91_06955: hypothetical protein [K01406; EC 3.4.24.40]
- COO91_07091: hypothetical protein [K01406; EC 3.4.24.40]
- COO91_09712: hypothetical protein [K01406; EC 3.4.24.40]
- COO91_10371: Ca2+-binding protein, RTX toxin-related [K01406; EC 3.4.24.40]
- COO91_01763: N-acetylmuramoyl-L-alanine amidase [K01448; EC 3.5.1.28]
- COO91_05409: N-acetylmuramoyl-L-alanine amidase [K01448; EC 3.5.1.28]
- COO91_05410: N-acetylmuramoyl-L-alanine amidase [K01448; EC 3.5.1.28]
- COO91_06767: N-acetylmuramoyl-L-alanine amidase [K01448; EC 3.5.1.28]
- COO91_06881: N-acetylmuramoyl-L-alanine amidase [K01448; EC 3.5.1.28]
- COO91_03566: PPIA, peptidyl-prolyl cis-trans isomerase A [K03767; EC 5.2.1.8]
- COO91_00892: Multidrug efflux pump subunit AcrA [K03585]
- COO91_02784: Multidrug efflux pump subunit AcrA [K03585]
- COO91_04267: Multidrug efflux pump subunit AcrA [K03585]
- COO91_08718: Multidrug efflux pump subunit AcrA [K03585]
- COO91_00891: Multidrug efflux pump subunit AcrB [K18138]
- COO91_02785: Multidrug efflux pump subunit AcrB [K18138]
- COO91_08717: Multidrug efflux pump subunit AcrB [K18138]
- COO91_03905: lpxA, UDP-N-acetylglucosamine acyltransferase [K00677; EC 2.3.1.129]
- COO91_01473: mprF, phosphatidylglycerol lysyltransferase [K14205; EC 2.3.2.3]
- COO91_11019: Ca2+-binding protein, RTX toxin-related

This pathway is Cationic antimicrobial peptide (CAMP) resistance - Nostoc flagelliforme.
KEGG pathway nfl01503
Class: Human Diseases > Drug resistance: antimicrobial

Cationic antimicrobial peptides (CAMPs) play an important role in host defense against microbial infection and are key components of the innate immune response. These are found among all classes of life ranging from prokaryotes to humans. In addition to the natural peptides, thousands of synthetic variants have been produced. CAMPs weaken the integrity of the bacterial inner and outer membranes and subsequently kill bacterial cells. On the other hand, bacteria have developed a number of mechanisms against CAMPs. These resistance mechanisms include decreased affinity to CAMPs by substitution of anionic cell surface constituents with cationic molecules; biosynthesis and crosslinking of cell envelope components; external trapping mechanisms that bind or neutralize the CAMPs by direct secretion of proteins, or the release of CAMPs binding molecules from the host cell surface; membrane efflux pumps; and production of peptidases.
